L-tryptophan biosynthesis in Novosphingobium olei

Class: Amino-acid biosynthesis. Proteins placed by automatic annotation (unreviewed entries).

Sub-pathway: L-tryptophan from chorismate
Step 2 of 5: anthranilate phosphoribosyltransferase (EC 2.4.2.18). Genes: trpD (HHL27_10975, A0A7Y0BQR3)
  N-(5-phospho-beta-D-ribosyl)anthranilate + diphosphate = 5-phospho-alpha-D-ribose 1-diphosphate + anthranilate [RHEA:11768]
Step 3 of 5: phosphoribosylanthranilate isomerase (EC 5.3.1.24). Genes: trpF (HHL27_10895, A0A7Y0BPF0)
  N-(5-phospho-beta-D-ribosyl)anthranilate = 1-(2-carboxyphenylamino)-1-deoxy-D-ribulose 5-phosphate [RHEA:21540]
Step 4 of 5: indole-3-glycerol-phosphate synthase (EC 4.1.1.48). Genes: trpC (HHL27_10980, A0A7Y0BPJ7)
  1-(2-carboxyphenylamino)-1-deoxy-D-ribulose 5-phosphate + H(+) = (1S,2R)-1-C-(indol-3-yl)glycerol 3-phosphate + CO2 + H2O [RHEA:23476]
Step 5 of 5: tryptophan synthase (EC 4.2.1.20). Genes: trpB (HHL27_10905, A0A7Y0BPI2), trpA (HHL27_10915, A0A7Y0BPJ1)
  (1S,2R)-1-C-(indol-3-yl)glycerol 3-phosphate + L-serine = D-glyceraldehyde 3-phosphate + L-tryptophan + H2O [RHEA:10532]
